Protein glycosylation in Coniosporium apollinis CBS 100218

Class: Protein modification. Proteins placed by automatic annotation (unreviewed entries).

Member: UDP-N-acetylglucosamine--dolichyl-phosphate N-acetylglucosaminephosphotransferase (EC 2.7.8.15). Genes: W97_07478 (R7Z201)
  a di-trans,poly-cis-dolichyl phosphate + UDP-N-acetyl-alpha-D-glucosamine = an N-acetyl-alpha-D-glucosaminyl-diphospho-di-trans,poly-cis-dolichol + UMP [RHEA:13289]
Member: dolichyldiphosphatase (EC 3.6.1.43). Genes: W97_00750 (R7YI15)
  a di-trans,poly-cis-dolichyl diphosphate + H2O = a di-trans,poly-cis-dolichyl phosphate + phosphate + H(+) [RHEA:14385]
Member: dolichyl-phosphate-mannose--protein mannosyltransferase (EC 2.4.1.109). Genes: W97_06851 (R7Z0V3)
  a di-trans,poly-cis-dolichyl beta-D-mannosyl phosphate + L-seryl-[protein] = 3-O-(alpha-D-mannosyl)-L-seryl-[protein] + a di-trans,poly-cis-dolichyl phosphate + H(+) [RHEA:17377]
  a di-trans,poly-cis-dolichyl beta-D-mannosyl phosphate + L-threonyl-[protein] = 3-O-(alpha-D-mannosyl)-L-threonyl-[protein] + a di-trans,poly-cis-dolichyl phosphate + H(+) [RHEA:53396]
Member: dolichyl-phosphate beta-D-mannosyltransferase (EC 2.4.1.83). Genes: W97_04539 (R7YUE8)
  a di-trans,poly-cis-dolichyl phosphate + GDP-alpha-D-mannose = a di-trans,poly-cis-dolichyl beta-D-mannosyl phosphate + GDP [RHEA:21184]
Member: dolichyl-diphosphooligosaccharide--protein glycotransferase (EC 2.4.99.18). Genes: W97_01190 (R7YJ69)
  a di-trans,poly-cis-dolichyl diphosphooligosaccharide + L-asparaginyl-[protein] = N(4)-(oligosaccharide-(1->4)-N-acetyl-beta-D-glucosaminyl-(1->4)-N-acetyl-beta-D-glucosaminyl)-L-asparaginyl-[protein] + a di-trans,poly-cis-dolichyl diphosphate + H(+) [RHEA:22980]
Member: GDP-Man:Man2GlcNAc2-PP-dolichol alpha-1,6-mannosyltransferase (EC 2.4.1.257); GDP-Man:Man1GlcNAc2-PP-dolichol alpha-1,3-mannosyltransferase (EC 2.4.1.132). Genes: W97_00091 (R7YGT4)
  an alpha-D-Man-(1->3)-beta-D-Man-(1->4)-beta-D-GlcNAc-(1->4)-alpha-D-GlcNAc-diphospho-di-trans,poly-cis-dolichol + GDP-alpha-D-mannose = an alpha-D-Man-(1->3)-[alpha-D-Man-(1->6)]-beta-D-Man-(1->4)-beta-D-GlcNAc-(1->4)-alpha-D-GlcNAc-diphospho-di-trans,poly-cis-dolichol + GDP + H(+) [RHEA:29519]
  a beta-D-Man-(1->4)-beta-D-GlcNAc-(1->4)-alpha-D-GlcNAc-diphospho-di-trans,poly-cis-dolichol + GDP-alpha-D-mannose = an alpha-D-Man-(1->3)-beta-D-Man-(1->4)-beta-D-GlcNAc-(1->4)-alpha-D-GlcNAc-diphospho-di-trans,poly-cis-dolichol + GDP + H(+) [RHEA:29515]
Member: GDP-Man:Man3GlcNAc2-PP-dolichol alpha-1,2-mannosyltransferase (EC 2.4.1.131). Genes: W97_02043 (R7YLR3)
  an alpha-D-Man-(1->3)-[alpha-D-Man-(1->6)]-beta-D-Man-(1->4)-beta-D-GlcNAc-(1->4)-alpha-D-GlcNAc-diphospho-di-trans,poly-cis-dolichol + 2 GDP-alpha-D-mannose = an alpha-D-Man-(1->2)-alpha-D-Man-(1->2)-alpha-D-Man-(1->3)-[alpha-D-Man-(1->6)]-beta-D-Man-(1->4)-beta-D-GlcNAc-(1->4)-alpha-D-GlcNAc-diphospho-di-trans,poly-cis-dolichol + 2 GDP + 2 H(+) [RHEA:29523]
Member: dolichyl-P-Man:Man5GlcNAc2-PP-dolichol alpha-1,3-mannosyltransferase (EC 2.4.1.258). Genes: W97_00152 (R7YGB2)
  an alpha-D-Man-(1->2)-alpha-D-Man-(1->2)-alpha-D-Man-(1->3)-[alpha-D-Man-(1->6)]-beta-D-Man-(1->4)-beta-D-GlcNAc-(1->4)-alpha-D-GlcNAc-diphospho-di-trans,poly-cis-dolichol + a di-trans,poly-cis-dolichyl beta-D-mannosyl phosphate = an alpha-D-Man-(1->2)-alpha-D-Man-(1->2)-alpha-D-Man-(1->3)-[alpha-D-Man-(1->3)-alpha-D-Man-(1->6)]-beta-D-Man-(1->4)-beta-D-GlcNAc-(1->4)-alpha-D-GlcNAc-diphospho-di-trans,poly-cis-dolichol + a di-trans,poly-cis-dolichyl phosphate + H(+) [RHEA:29527]
Member: dolichyl-P-Man:Man7GlcNAc2-PP-dolichol alpha-1,6-mannosyltransferase (EC 2.4.1.260). Genes: W97_01095 (R7YIX6)
  an alpha-D-Man-(1->2)-alpha-D-Man-(1->2)-alpha-D-Man-(1->3)-[alpha-D-Man-(1->2)-alpha-D-Man-(1->3)-alpha-D-Man-(1->6)]-beta-D-Man-(1->4)-beta-D-GlcNAc-(1->4)-alpha-D-GlcNAc-diphospho-di-trans,poly-cis-dolichol + a di-trans,poly-cis-dolichyl beta-D-mannosyl phosphate = an alpha-D-Man-(1->2)-alpha-D-Man-(1->2)-alpha-D-Man-(1->3)-[alpha-D-Man-(1->2)-alpha-D-Man-(1->3)-[alpha-D-Man-(1->6)]-alpha-D-Man-(1->6)]-beta-D-Man-(1->4)-beta-D-GlcNAc-(1->4)-alpha-D-GlcNAc-diphospho-di-trans,poly-cis-dolichol + a di-trans,poly-cis-dolichyl phosphate + H(+) [RHEA:29535]
Member: dolichyl-P-Glc:Glc2Man9GlcNAc2-PP-dolichol alpha-1,2-glucosyltransferase (EC 2.4.1.256). Genes: W97_01934 (R7YLC9)
  an alpha-D-Glc-(1->3)-alpha-D-Glc-(1->3)-alpha-D-Man-(1->2)-alpha-D-Man-(1->2)-alpha-D-Man-(1->3)-[alpha-D-Man-(1->2)-alpha-D-Man-(1->3)-[alpha-D-Man-(1->2)-alpha-D-Man-(1->6)]-alpha-D-Man-(1->6)]-beta-D-Man-(1->4)-beta-D-GlcNAc-(1->4)-alpha-D-GlcNAc-diphospho-di-trans,poly-cis-dolichol + a di-trans,poly-cis-dolichyl beta-D-glucosyl phosphate = a alpha-D-Glc-(1->2)-alpha-D-Glc-(1->3)-alpha-D-Glc-(1->3)-alpha-D-Man-(1->2)-alpha-D-Man-(1->2)-alpha-D-Man-(1->3)-[alpha-D-Man-(1->2)-alpha-D-Man-(1->3)-[alpha-D-Man-(1->2)-alpha-D-Man-(1->6)]-alpha-D-Man-(1->6)]-beta-D-Man-(1->4)-beta-D-GlcNAc-(1->4)-alpha-D-GlcNAc-diphospho-di-trans,poly-cis-dolichol + a di-trans,poly-cis-dolichyl phosphate + H(+) [RHEA:29543]
Member: ditrans,polycis-polyprenyl diphosphate synthase [(2E,6E)-farnesyl diphosphate specific] (EC 2.5.1.87). Genes: W97_01103 (R7YIZ5)
  n isopentenyl diphosphate + (2E,6E)-farnesyl diphosphate = a di-trans,poly-cis-polyprenyl diphosphate + n diphosphate [RHEA:53008]
Member: dolichyl-phosphate-mannose--protein mannosyltransferase (EC 2.4.1.109). Genes: W97_00918 (R7YIG1), W97_03417 (R7YQK7)
  a di-trans,poly-cis-dolichyl beta-D-mannosyl phosphate + L-threonyl-[protein] = 3-O-(alpha-D-mannosyl)-L-threonyl-[protein] + a di-trans,poly-cis-dolichyl phosphate + H(+) [RHEA:53396]
  a di-trans,poly-cis-dolichyl beta-D-mannosyl phosphate + L-seryl-[protein] = 3-O-(alpha-D-mannosyl)-L-seryl-[protein] + a di-trans,poly-cis-dolichyl phosphate + H(+) [RHEA:17377]
Member: mannosyl-oligosaccharide 1,2-alpha-mannosidase (EC 3.2.1.113). Genes: W97_07541 (R7Z2F9), W97_08552 (R7Z518)
  N(4)-(alpha-D-Man-(1->2)-alpha-D-Man-(1->2)-alpha-D-Man-(1->3)-[alpha-D-Man-(1->3)-[alpha-D-Man-(1->2)-alpha-D-Man-(1->6)]-alpha-D-Man-(1->6)]-beta-D-Man-(1->4)-beta-D-GlcNAc-(1->4)-beta-D-GlcNAc)-L-asparaginyl-[protein] (N-glucan mannose isomer 8A1,2,3B1,3) + 3 H2O = N(4)-(alpha-D-Man-(1->3)-[alpha-D-Man-(1->3)-[alpha-D-Man-(1->6)]-alpha-D-Man-(1->6)]-beta-D-Man-(1->4)-beta-D-GlcNAc-(1->4)-beta-D-GlcNAc)-L-asparaginyl-[protein] (N-glucan mannose isomer 5A1,2) + 3 beta-D-mannose [RHEA:56028]
  N(4)-(alpha-D-Man-(1->2)-alpha-D-Man-(1->2)-alpha-D-Man-(1->3)-[alpha-D-Man-(1->2)-alpha-D-Man-(1->3)-[alpha-D-Man-(1->2)-alpha-D-Man-(1->6)]-alpha-D-Man-(1->6)]-beta-D-Man-(1->4)-beta-D-GlcNAc-(1->4)-beta-D-GlcNAc)-L-asparaginyl-[protein] (N-glucan mannose isomer 9A1,2,3B1,2,3) + 4 H2O = N(4)-(alpha-D-Man-(1->3)-[alpha-D-Man-(1->3)-[alpha-D-Man-(1->6)]-alpha-D-Man-(1->6)]-beta-D-Man-(1->4)-beta-D-GlcNAc-(1->4)-beta-D-GlcNAc)-L-asparaginyl-[protein] (N-glucan mannose isomer 5A1,2) + 4 beta-D-mannose [RHEA:56008]
Member: polyprenal reductase (EC 1.3.1.94). Genes: W97_02640 (R7YNG9)
  a di-trans,poly-cis-dolichal + NADP(+) = a di-trans,poly-cis-polyprenal + NADPH + H(+) [RHEA:80727]
Other members. Genes: W97_01145 (R7YJ20), W97_01230 (R7YK55), W97_01720 (R7YKQ6), W97_02421 (R7YN15), W97_02983 (R7YP96), W97_03690 (R7YRL9), W97_04104 (R7YSI5), W97_04725 (R7YUA4), W97_04812 (R7YUU1), W97_04882 (R7YUY4), W97_06519 (R7Z026), W97_08213 (R7Z440), W97_08219 (R7Z4U5)
